# Amino acid metabolism > biosynthesis > shikimate family > phenylalanine and tyrosine > arogenate dehydrogenase (ADH)

Organism: Cardamine hirsuta
Source: MapMan bin assignment (PLAZA 5.0)

Genes assigned to this bin (2):
- CARHR016200
- CARHR286880

Identifier: 4.1.5.2.3
Parent bin: Amino acid metabolism > biosynthesis > shikimate family > phenylalanine and tyrosine
